Organism: Caryophanon tenue. Proteins placed by automatic annotation (unreviewed entries).

Sub-pathway: ppGpp from GTP
Step 1 of 2: GTP diphosphokinase (EC 2.7.6.5). Genes: A6M13_01065 (A0A1C0YMR8)
  GTP + ATP = guanosine 3'-diphosphate 5'-triphosphate + AMP [RHEA:22088]

Not placed at a step:
Other members. Genes: A6M13_09190 (A0A1C0YJW4)

Pathway: ppGpp biosynthesis (purine metabolism) in Caryophanon tenue.
